Organism: Petunia axillaris
Source: MapMan bin assignment (PLAZA 5.0)

Genes assigned to this bin (1):
- Peaxi162Scf00345g00811

MapMan bin: RNA processing > RNA 3'-end processing > mRNA polyadenylation > Cleavage Factor II (CF-IIm) complex > component Clp1
Identifier: 16.3.1.5.1
Parent bin: RNA processing > RNA 3'-end processing > mRNA polyadenylation > Cleavage Factor II (CF-IIm) complex
